Spermidine biosynthesis in Flavobacterium cauense R2A-7

Class: Amine and polyamine biosynthesis. Proteins placed by automatic annotation (unreviewed entries).

Sub-pathway: spermidine from putrescine
Step 1 of 1: spermidine synthase (EC 2.5.1.16). Genes: speE (IP98_01338, A0A562LYZ3)
  S-adenosyl 3-(methylsulfanyl)propylamine + putrescine = S-methyl-5'-thioadenosine + spermidine + H(+) [RHEA:12721]
